L-proline biosynthesis in Wigglesworthia glossinidia endosymbiont of Glossina brevipalpis

Class: Amino-acid biosynthesis. Proteins placed by automatic annotation (unreviewed entries).

Sub-pathway: L-proline from L-glutamate 5-semialdehyde
Step 1 of 1: pyrroline-5-carboxylate reductase (EC 1.5.1.2). Genes: proC (Q8D3C2)
  L-proline + NADP(+) = (S)-1-pyrroline-5-carboxylate + NADPH + 2 H(+) [RHEA:14109]
  L-proline + NAD(+) = (S)-1-pyrroline-5-carboxylate + NADH + 2 H(+) [RHEA:14105]
